5-methoxycarbonylmethyl-2-thiouridine-tRNA biosynthesis in Brettanomyces bruxellensis

Class: tRNA modification. Proteins placed by automatic annotation (unreviewed entries).

Member: tRNA carboxymethyluridine synthase (EC 2.3.1.311). Genes: ELP3 (DEBR0S2_16776G, A0A3F2Y2Z7)
  uridine(34) in tRNA + acetyl-CoA + S-adenosyl-L-methionine + H2O = 5-(carboxymethyl)uridine(34) in tRNA + 5'-deoxyadenosine + L-methionine + CoA + 2 H(+) [RHEA:61020]
Other members. Genes: UBA4 (DEBR0S5_02168G, A0A7D9CZA4), IKI3 (DEBR0S1_13322G, A0A7D9GXM7), ELP2 (DEBR0S1_19856G, A0A7D9GXW1), ELP4 (DEBR0S1_21902G, A0A7D9GY27), NCS2 (DEBR0S1_03862G, A0A7D9GZA6), NCS6 (DEBR0S2_00298G, A0A7D9H111), IKI1 (DEBR0S5_02960G, A0A7D9H1I2)
